# Cyyr1
Organism: Mus musculus (translated from human by orthology)
Evidence: text mining, prediction, high-throughput screens or automatic expansion of pathway diagrams; not curated as such by hand
Identifier: Q8VIH7
Protein name: Cysteine and tyrosine-rich protein 1

Text-mined or predicted regulation:
1. Transcription factors without a cited paper, each regulates transcription of Cyyr1: Bach1, Egr1, Esr1, Foxa1, Mitf, Prdm14, Runx1, Sox2, Stat1, Tfap2c, Tp53 [PAZAR, DoRothEA confidence D]; E2f1 [RegNetwork, TRED, DoRothEA confidence D]; Ets1, Gata2 [ARACNe-GTEx, PAZAR, DoRothEA confidence D]